Tyrosine, Tryptophan, and Phenylalanine Metabolism in Ehrlichia ruminantium str Welgevonden
Subsystem of EMBL GEMs Ehrlichia ruminantium str Welgevonden, a genome-scale metabolic model of Ehrlichia ruminantium str Welgevonden. It holds 5 reactions and 1 gene.
The model file names no subsystems; reactions are grouped by the subsystem or pathway that their identifiers have in BiGG, VMH, KEGG or MetaCyc, so a group may be only a fragment of its pathway.

- Chorismate -> Prephenate in the cytosol. Chorismate mutase (EC 5.4.99.5), no gene assigned.
- NAD+ + Prephenate -> 3-(4-Hydroxyphenyl)pyruvate + CO2 + NADH in the cytosol. Prephenate dehydrogenase (EC 1.3.1.12), no gene assigned.
- 2-Oxoglutarate + L-Tyrosine <-> 3-(4-Hydroxyphenyl)pyruvate + L-Glutamate in the cytosol. Tyrosine transaminase (EC 2.6.1.1, 2.6.1.5, 2.6.1.57), encoded by WP_011155030.1.
- 2-Oxoglutarate + L-Phenylalanine <-> L-Glutamate + Phenylpyruvate in the cytosol. Phenylalanine transaminase (EC 2.6.1.9), encoded by WP_011155030.1.
- H+ + Prephenate -> CO2 + H2O + Phenylpyruvate in the cytosol. Prephenate dehydratase (EC 4.2.1.91), no gene assigned.